A KEGG organism pathway
Organism: Petaurus breviceps papuanus (sugar glider) (Eukaryotes > Animals > Mammals > other Metatheria)
The steps and any description are KEGG's general ones. This genome's genes are matched to them by orthology.

[Interactions and regulation (reference wiring, genes placed by orthology)]
* 138160395 [TRBV] binds ZAP70.
* ZAP70 activates LAT by phosphorylation.
* LAT activates PLCG1.
* 138175813 [PRKCQ]/138176134 [PRKCQ] activates CARD10/CARD11/CARD14 by phosphorylation.
* IL1B activates 138171194 [IL1R1].
* 138171194 [IL1R1] activates the complex of IRAK1/IRAK4 + MYD88 + TRAF6.
* The complex of IRAK1/IRAK4 + MYD88 + TRAF6 activates TAB1/TAB2/TAB3.
* 138156917 [IGH] binds SYK.
* SYK activates BTK by phosphorylation.
* The complex of BTK + BLNK activates PLCG2.
* PRKCB activates CARD10/CARD11/CARD14 by phosphorylation.
* TNF activates TNFRSF1A.
* TNFRSF1A activates the complex of TRAF2/TRAF5 + RIPK1 + TRADD.
* The complex of TRAF2/TRAF5 + RIPK1 + TRADD activates TAB1/TAB2/TAB3.
* EDA activates EDAR.
* EDAR binds EDARADD.
* EDARADD binds TRAF6.
* TRAF6 activates TAB1/TAB2/TAB3.
* EDA activates EDA2R.
* EDA2R binds the complex of TRAF3 + TRAF6.
* The complex of TRAF3 + TRAF6 activates TAB1/TAB2/TAB3.
* 138155104 [BIRC2_3] ubiquitinates RIPK1.
* CYLD inhibits TRAF6.
* IKBKB phosphorylates NFKBIA.
* NFKBIA dissociates from the complex of NFKB1 + RELA.
* The complex of NFKB1 + RELA induces expression of 138155104 [BIRC2_3], XIAP, BCL2L1, BCL2, GADD45B group (GADD45B, GADD45G, GADD45A, 138164875 [GADD45]), TRAF1/TRAF2, BCL2A1, NFKB2, 138164129 [IL8], IL1B, TNF, TNFAIP3, NFKBIA, PTGS2, 138162123 [CCL4]/138162124 [CCL4]/138162125 [CCL4], CXCL2/138169458 [CXCL1_2_3] and VCAM1.
* NFKB1 induces expression of CFLAR.
* CD14 activates TLR4.
* TLR4 activates the complex of TIRAP + MYD88 and the complex of TICAM2 + TICAM1.
* The complex of TICAM2 + TICAM1 activates the complex of RIPK1 + TRAF6.
* The complex of RIPK1 + TRAF6 activates TAB1/TAB2/TAB3.
* The complex of TIRAP + MYD88 activates the complex of IRAK1/IRAK4 + TRAF6.
* The complex of IRAK1/IRAK4 + TRAF6 activates TAB1/TAB2/TAB3.
* RIGI activates TRAF2/TRAF6.
* TRAF2/TRAF6 activates TAB1/TAB2/TAB3.
* PPP1R13L inhibits RELA.
* CD40LG activates CD40.
* CD40 binds TRAF6 and the complex of TRAF2 + TRAF3.
* The complex of TRAF2 + TRAF3 activates MAP3K14.
* MAP3K14 activates CHUK by phosphorylation.
* CHUK activates NFKB2 by phosphorylation.
* 138155104 [BIRC2_3] ubiquitinates TRAF3.
* CSNK2A1/CSNK2A2/CSNK2B phosphorylates NFKBIA.
* NFKBIA dissociates from the complex of NFKB1 + RELA.
* The complex of NFKB1 + RELA induces expression of BCL2L1 and BCL2A1.
* NFKBIA dissociates from the complex of NFKB1 + RELA.
* The complex of NFKB1 + RELA induces expression of PLAU and BCL2L1.
* TNFSF11 activates TNFRSF11A.
* TNFRSF11A binds the complex of TRAF6 + TRAF2.
* The complex of TRAF6 + TRAF2 activates MAP3K14 and TAB1/TAB2/TAB3.
* LTA activates LTBR.
* LTBR binds the complex of TRAF2 + TRAF5 and the complex of TRAF2 + TRAF3.
* The complex of TRAF2 + TRAF5 activates MAP3K14.
* MAP3K14 activates TAB1/TAB2/TAB3.
* The complex of TRAF2 + TRAF3 activates MAP3K14.
* TNFSF14 activates LTBR.
* TNFSF13B activates TNFRSF13C.
* TNFRSF13C binds the complex of TRAF2 + TRAF3.
* The complex of TRAF2 + TRAF3 activates MAP3K14 and BTK.
* BTK activates the complex of IKBKG + CHUK + IKBKB.
* EDA2R binds the complex of TRAF3 + TRAF6.
* The complex of TRAF3 + TRAF6 activates MAP3K14.
* NFKB2 induces expression of 138162595 [CCL13], CCL19, CCL21, CXCL12, TNFSF13B and ICAM1.

[Genes]
* PLCG1 (138142530): phosphatidylinositol phospholipase C, gamma-1 [K01116; EC 3.1.4.11]
* PLAU (138146409): urokinase plasminogen activator [K01348; EC 3.4.21.73]
* BCL2 (138170732): apoptosis regulator Bcl-2 [K02161]
* BCL2A1 (138168602): hematopoietic Bcl-2-related protein A1 [K02162]
* NFKB1 (138165627): nuclear factor NF-kappa-B p105 subunit [K02580]
* RIPK1 (138173542): (RefSeq) receptor-interacting serine\/threonine-protein kinase 1 isoform X1 [K02861; EC 2.7.11.1]
* CSNK2A1 (138150433): (RefSeq) casein kinase II subunit alpha [K03097; EC 2.7.11.1]
* CSNK2A2 (138160821): (RefSeq) casein kinase II subunit alpha' isoform X1 [K03097; EC 2.7.11.1]
* CSNK2B (138149973): casein kinase II subunit beta [K03115]
* TNF (138150294): tumor necrosis factor superfamily, member 2 [K03156]
* TNFRSF1A (138175627): tumor necrosis factor receptor superfamily member 1A [K03158]
* LTBR (138175622): lymphotoxin beta receptor TNFR superfamily member 3 [K03159]
* CD40 (138141841): tumor necrosis factor receptor superfamily member 5 [K03160]
* CD40LG (138150611): tumor necrosis factor ligand superfamily member 5 [K03161]
* TRADD (138159431): tumor necrosis factor receptor type 1-associated DEATH domain protein [K03171]
* TRAF1 (138150386): TNF receptor-associated factor 1 [K03172]
* TRAF2 (138176711): TNF receptor-associated factor 2 [K03173; EC 2.3.2.27]
* TRAF3 (138173716): TNF receptor-associated factor 3 [K03174]
* TRAF6 (138163841): TNF receptor-associated factor 6 [K03175; EC 2.3.2.27]
* 138171194: interleukin 1 receptor type I [K04386]
* CD14 (138174161): monocyte differentiation antigen CD14 [K04391]
* GADD45B (138152857): growth arrest and DNA-damage-inducible protein [K04402]
* GADD45G (138161273): growth arrest and DNA-damage-inducible protein [K04402]
* 138164875: growth arrest and DNA-damage-inducible protein [K04402]
* GADD45A (138165249): growth arrest and DNA-damage-inducible protein [K04402]
* TAB1 (138173005): TAK1-binding protein 1 [K04403]
* TAB2 (138147301): TAK1-binding protein 2 [K04404]
* MAP3K14 (138152424): (RefSeq) mitogen-activated protein kinase kinase kinase 14 [K04466; EC 2.7.11.25]
* CHUK (138148571): (RefSeq) inhibitor of nuclear factor kappa-B kinase subunit alpha isoform X1 [K04467; EC 2.7.11.10]
* NFKB2 (138168347): nuclear factor of kappa light polypeptide gene enhancer in B-cells 2 [K04469]
* IL1B (138160790): interleukin 1 beta [K04519]
* BCL2L1 (138150445): Bcl-2-like 1 (apoptosis regulator Bcl-X) [K04570]
* CFLAR (138146684): CASP8 and FADD-like apoptosis regulator [K04724]
* XIAP (138150635): E3 ubiquitin-protein ligase XIAP [K04725; EC 2.3.2.27]
* ATM (138155317): (RefSeq) serine-protein kinase ATM [K04728; EC 2.7.11.1]
* MYD88 (138158225): myeloid differentiation primary response protein MyD88 [K04729]
* IRAK1 (138177309): (RefSeq) interleukin-1 receptor-associated kinase 1 isoform X1 [K04730; EC 2.7.11.1]
* IRAK4 (138165861): (RefSeq) interleukin-1 receptor-associated kinase 4 [K04733; EC 2.7.11.1]
* NFKBIA (138156812): NF-kappa-B inhibitor alpha [K04734]
* RELA (138144857): transcription factor p65 [K04735]
* TNFRSF11A (138170737): tumor necrosis factor receptor superfamily member 11A [K05147]
* TNFRSF13C (138169814): tumor necrosis factor receptor superfamily member 13C [K05151]
* EDAR (138165733): tumor necrosis factor receptor superfamily member EDAR [K05162]
* EDA2R (138170980): tumor necrosis factor receptor superfamily member 27 [K05163]
* 138142489: lipopolysaccharide-binding protein [K05399]
* LY96 (138170655): lymphocyte antigen 96 [K05400]
* TIRAP (138154853): toll-interleukin 1 receptor (TIR) domain-containing adaptor protein [K05403]
* TICAM2 (138161078): TRIF-related adaptor molecule [K05409]
* LTA (138150293): lymphotoxin alpha (TNF superfamily, member 1) [K05468]
* TNFSF11 (138146756): tumor necrosis factor ligand superfamily member 11 [K05473]
* TNFSF13B (138165785): tumor necrosis factor ligand superfamily member 13B [K05476]
* TNFSF14 (138157555): tumor necrosis factor ligand superfamily member 14 [K05477]
* EDA (138141689): ectodysplasin-A [K05480]
* CXCL2 (138164140): C-X-C motif chemokine 1/2/3 [K05505]
* 138169458: C-X-C motif chemokine 1/2/3 [K05505]
* CCL19 (138172204): C-C motif chemokine 19 [K05512]
* TICAM1 (138160214): toll-like receptor adapter molecule 1 [K05842]
* LYN (138170554): (RefSeq) tyrosine-protein kinase Lyn isoform X1 [K05854; EC 2.7.10.2]
* SYK (138160624): (RefSeq) tyrosine-protein kinase SYK isoform X1 [K05855; EC 2.7.10.2]
* LCK (138146308): (RefSeq) tyrosine-protein kinase Lck [K05856; EC 2.7.10.2]
* PLCG2 (138149213): phosphatidylinositol phospholipase C, gamma-2 [K05859; EC 3.1.4.11]
* ICAM1 (138157489): intercellular adhesion molecule 1 [K06490]
* VCAM1 (138162945): vascular cell adhesion molecule 1 [K06527]
* 138156917: immunoglobulin heavy chain [K06856]
* IKBKB (138152084): (RefSeq) inhibitor of nuclear factor kappa-B kinase subunit beta isoform X1 [K07209; EC 2.7.11.10]
* IKBKG (138142668): (RefSeq) NF-kappa-B essential modulator isoform X1 [K07210]
* ZAP70 (138175743): (RefSeq) tyrosine-protein kinase ZAP-70 [K07360; EC 2.7.10.2]
* LAT (138143152): linker for activation of T cells family member 1 [K07362]
* CARD11 (138158664): caspase recruitment domain-containing protein 11 [K07367]
* BCL10 (138166166): B-cell CLL/lymphoma 10 [K07368]
* BTK (138143941): (RefSeq) tyrosine-protein kinase BTK [K07370; EC 2.7.10.2]
* BLNK (138145506): B-cell linker protein [K07371]
* CYLD (138157062): ubiquitin carboxyl-terminal hydrolase CYLD [K08601; EC 3.4.19.12]
* TRAF5 (138177552): TNF receptor-associated factor 5 [K09849]
* 138164129: interleukin 8 [K10030]
* CXCL12 (138148540): C-X-C motif chemokine 12 [K10031]
* PIDD1 (138176994): leucine-rich repeats and death domain-containing protein [K10130]
* TLR4 (138150398): toll-like receptor 4 [K10160]
* UBE2I (138177529): ubiquitin-conjugating enzyme E2 I [K10577]
* 138160395: T-cell receptor beta chain V region [K10785]
* TNFAIP3 (138153089): tumor necrosis factor, alpha-induced protein 3 [K11859; EC 3.4.19.12]
* PTGS2 (138151013): prostaglandin-endoperoxide synthase 2 [K11987; EC 1.14.99.1]
* RIGI (138163059): ATP-dependent RNA helicase DDX58 [K12646; EC 5.6.2.6]
* TAB3 (138144322): TAK1-binding protein 3 [K12793]
* 138162123: C-C motif chemokine 4-like [K12964]
* 138162124: C-C motif chemokine 4-like [K12964]
* 138162125: C-C motif chemokine 4-like [K12964]
* 138155104: baculoviral IAP repeat-containing protein 2-like isoform X1 [K16060]
* CCL21 (138172206): C-C motif chemokine 21 [K16062]
* PIAS4 (138160242): E3 SUMO-protein ligase PIAS4 [K16065; EC 2.3.2.27]
* ERC1 (138165925): ELKS/RAB6-interacting/CAST family member 1 [K16072]
* 138162595: C-C motif chemokine 13 [K16595]
* 138175813: protein kinase C theta type [K18052; EC 2.7.11.13]
* 138176134: protein kinase C theta type [K18052; EC 2.7.11.13]
* PRKCB (138175800): (RefSeq) protein kinase C beta type isoform X1 [K19662; EC 2.7.11.13]
* CARD10 (138156651): caspase recruitment domain-containing protein 10 [K20912]
* CARD14 (138152388): caspase recruitment domain-containing protein 14 [K20913]
* EDARADD (138143263): ectodysplasin-A receptor-associated adapter protein [K23324]
* PARP1 (138146974): poly [ADP-ribose] polymerase 1 [K24070; EC 2.4.2.30]
* PPP1R13L (138161942): RelA-associated inhibitor [K27356]

This pathway is NF-kappa B signaling pathway - Petaurus breviceps papuanus (sugar glider).
KEGG pathway pbrv04064
Class: Environmental Information Processing > Signal transduction

Nuclear factor-kappa B (NF-kappa B) is the generic name of a family of transcription factors that function as dimers and regulate genes involved in immunity, inflammation and cell survival. There are several pathways leading to NF-kappa B-activation. The canonical pathway is induced by tumour necrosis factor-alpha (TNF-alpha), interleukin-1 (IL-1) or byproducts of bacterial and viral infections. This pathway relies on IKK- mediated IkappaB-alpha phosphorylation on Ser32 and 36, leading to its degradation, which allows the p50/p65 NF-kappa B dimer to enter the nucleus and activate gene transcription. Atypical pathways are IKK-independent and rely on phosphorylation of IkappaB-alpha on Tyr42 or on Ser residues in IkappaB-alpha PEST domain. The non-canonical pathway is triggered by particular members of the TNFR superfamily, such as lymphotoxin-beta (LT-beta) or BAFF. It involves NIK and IKK-alpha-mediated p100 phosphorylation and processing to p52, resulting in nuclear translocation of p52/RelB heterodimers.
